Organism: Leptospira brenneri. Proteins placed by automatic annotation (unreviewed entries).

Sub-pathway: heme O from protoheme
Step 1 of 1: heme o synthase (EC 2.5.1.141). Genes: ctaB (EHQ30_02220, A0A2M9XYT1)
  heme b + (2E,6E)-farnesyl diphosphate + H2O = Fe(II)-heme o + diphosphate [RHEA:28070]

Pathway: heme O biosynthesis (porphyrin-containing compound metabolism) in Leptospira brenneri.
